One subsystem of EMBL GEMs Corynebacterium oculi NML 130210, a genome-scale metabolic model of Corynebacterium oculi NML 130210: 23 reactions and 18 genes.
The model file names no subsystems; reactions are grouped by the subsystem or pathway that their identifiers have in BiGG, VMH, KEGG or MetaCyc, so a group may be only a fragment of its pathway.

- 4-Aminobutanoate + 2-Oxoglutarate => L-Glutamate + Succinic semialdehyde in the cytosol. 4-aminobutyrate transaminase (EC 2.6.1.19), encoded by WP_082422286.1.
- Acetyl-CoA + L-Glutamate => N-Acetyl-L-glutamate + CoA + H+ in the cytosol. N-acetylglutamate synthase (EC 2.3.1.1), encoded by WP_055123048.1.
- N-Acetyl-L-glutamate + ATP => N-Acetyl-L-glutamyl 5-phosphate + ADP in the cytosol. Acetylglutamate kinase (EC 2.7.2.8), encoded by WP_055123049.1.
- N-Acetyl-L-glutamate 5-semialdehyde + NADP+ + Phosphate <=> N-Acetyl-L-glutamyl 5-phosphate + H+ + NADPH in the cytosol. N-acetyl-g-glutamyl-phosphate reductase (EC 1.2.1.38), encoded by WP_055123102.1.
- N2-Acetyl-L-ornithine + 2-Oxoglutarate <=> N-Acetyl-L-glutamate 5-semialdehyde + L-Glutamate in the cytosol. Acetylornithine transaminase (EC 2.6.1.11), encoded by WP_055123050.1 or WP_082422286.1.
- N-Acetyl-L-glutamate 5-semialdehyde + H2O => Acetate + L-Glutamate 5-semialdehyde in the cytosol. N-acetylornithine deacetylase, encoded by WP_055123230.1.
- L-Glutamate 5-semialdehyde => 1-Pyrroline-5-carboxylate + H+ + H2O in the cytosol. L-glutamate 5-semialdehyde dehydratase (spontaneous), spontaneous (no gene).
- 1-Pyrroline-5-carboxylate + 2 H2O + NAD+ => L-Glutamate + H+ + NADH in the cytosol. 1-pyrroline-5-carboxylate dehydrogenase (EC 1.5.1.12), encoded by WP_055123309.1.
- ATP + L-Glutamate => ADP + L-Glutamate 5-phosphate in the cytosol. Glutamate 5-kinase (EC 2.7.2.11), encoded by WP_055121987.1.
- L-Glutamate 5-phosphate + H+ + NADPH => L-Glutamate 5-semialdehyde + NADP+ + Phosphate in the cytosol. Glutamate-5-semialdehyde dehydrogenase (EC 1.2.1.41), encoded by WP_055121433.1.
- L-Glutamate 5-phosphate + H+ + NADH => L-Glutamate 5-semialdehyde + NAD+ + Phosphate in the cytosol. Glutamate 5 semialdehyde dehydrogenase (EC 1.2.1.41), encoded by WP_055121433.1.
- 1-Pyrroline-5-carboxylate + 2 H+ + NADPH => NADP+ + L-Proline in the cytosol. Pyrroline-5-carboxylate reductase (EC 1.5.1.2), encoded by WP_055122353.1.
- FAD + L-Proline => 1-Pyrroline-5-carboxylate + FADH2 + H+ in the cytosol. Proline dehydrogenase (EC 1.5.99.8), encoded by WP_055123309.1.
- 1-Pyrroline-5-carboxylate + 2 H+ + NADH => NAD+ + L-Proline in the cytosol. Pyrroline-5-carboxylate reductase(nadh) (EC 1.5.99.8), encoded by WP_055122353.1.
- H2O + NAD+ + Succinic semialdehyde => 2 H+ + NADH + Succinate in the cytosol. Succinate-semialdehyde dehydrogenase (NAD) (EC 1.2.1.24), encoded by WP_055122672.1.
- H2O + NADP+ + Succinic semialdehyde => 2 H+ + NADPH + Succinate in the cytosol. Succinate-semialdehyde dehydrogenase (NADP) (EC 1.2.1.79), encoded by WP_055122053.1 or WP_055122672.1.
- N2-Acetyl-L-ornithine + H2O => Acetate + Ornithine in the cytosol. Acetylornithine deacetylase (EC 3.5.1.16), encoded by WP_055123230.1.
- Carbamoyl phosphate + Ornithine <=> L-Citrulline + H+ + Phosphate in the cytosol. Ornithine carbamoyltransferase (EC 2.1.3.3), encoded by WP_055122803.1.
- L-Aspartate + ATP + L-Citrulline => AMP + N(omega)-(L-Arginino)succinate + H+ + Diphosphate in the cytosol. Argininosuccinate synthase (EC 6.3.4.5), encoded by WP_055123052.1.
- N(omega)-(L-Arginino)succinate <=> L-Arginine + Fumarate in the cytosol. Argininosuccinate lyase (EC 4.3.2.1), encoded by WP_055123053.1.
- Ornithine => Ammonium + L-Proline in the cytosol. Ornithine cyclodeaminase (EC 4.3.1.12), encoded by WP_055123308.1.
- 2-Oxoglutarate + Ornithine => L-Glutamate + L-Glutamate 5-semialdehyde in the cytosol. Ornithine transaminase (EC 2.6.1.13), encoded by WP_082422286.1.
- 2 ATP + L-Glutamine + H2O + Bicarbonate => 2 ADP + Carbamoyl phosphate + L-Glutamate + 2 H+ + Phosphate in the cytosol. Carbamoyl-phosphate synthase (glutamine-hydrolysing) (EC 6.3.5.5), encoded by WP_055121825.1 or WP_055122024.1.

Genes: WP_082422286.1, WP_055123049.1, WP_055123048.1, WP_055123230.1, WP_055123050.1, WP_055123102.1, WP_055123053.1, WP_055123052.1, WP_055121825.1, WP_055122024.1, WP_055121433.1, WP_055121987.1, WP_055122803.1, WP_055123308.1, WP_055123309.1, WP_055122353.1, WP_055122672.1, WP_055122053.1

Subsystem: Arginine and proline metabolism